Cobalamine/B12 biosynthesis in Desulfatibacillum aliphaticivorans AK-1

Genome GCF_000021905.1 (Thermodesulfobacteriota); 20 of 24 orthologous groups present.

- CysG, Uroporphyrinogen-III C-methyltransferase (COG0007; EC 2.1.1.107): DALK_RS20665 (WP_015948743.1, 505 aa)
- CobF, Precorrin-2 methylase (COG2243; EC 2.1.1.130): DALK_RS02345 (WP_012609593.1, 245 aa)
- CobJ, Precorrin-3B methylase (COG1010; EC 2.1.1.131): DALK_RS02375 (WP_043808389.1, 242 aa)
- CobM, Precorrin-4 methylase (COG2875; EC 2.1.1.133;EC 2.1.1.271): DALK_RS02365 (WP_012609597.1, 254 aa)
- CobL, Precorrin-6B methylase 1 (COG2241; EC 2.1.1.132): DALK_RS02360 (WP_012609596.1, 405 aa)
- CobL, Precorrin-6B methylase 2 (COG2242; EC 2.1.1.132): DALK_RS02360 (WP_012609596.1, 405 aa)
- CobH, Precorrin-8X methylmutase CbiC/CobH (COG2082; EC 5.4.99.61): DALK_RS02340 (WP_012609592.1, 205 aa)
- CobB, Cobyrinic acid a,c-diamide synthase (COG1797; EC 6.3.5.9;EC6.3.5.11): DALK_RS02335 (WP_012609591.1, 460 aa), DALK_RS22140 (WP_015949024.1, 463 aa)
- CobN, Cobalamin biosynthesis protein CobN, Mg-chelatase (COG1429; EC 6.6.1.2): DALK_RS18155 (WP_015948265.1, 1301 aa), DALK_RS20930 (WP_015948793.1, 1254 aa), DALK_RS20950 (WP_015948797.1, 1193 aa)
- BtuR, ATP:corrinoid adenosyltransferase (COG2109; EC 2.5.1.17): DALK_RS23780 (WP_015949342.1, 172 aa)
- PduO, Cob(II)alamin adenosyltransferase (COG2096; EC 2.5.1.17): DALK_RS25630 (WP_015949697.1, 190 aa)
- CobQ, Cobyric acid synthase (COG1492; EC 6.3.5.10): DALK_RS02380 (WP_012609600.1, 506 aa)
- CbiB, Cobalamin biosynthesis protein CobD/CbiB (COG1270; EC 6.3.1.10): DALK_RS02400 (WP_012609604.1, 319 aa)
- CobU, Adenosyl cobinamide kinase/adenosyl cobinamide phosphate guanylyltransferase (COG2087; EC 2.7.7.62;EC 2.7.1.156): DALK_RS02385 (WP_012609601.1, 173 aa)
- CobS, Cobalamin synthase CobS (adenosylcobinamide-GDP ribazoletransferase) (COG0368; EC 2.7.8.26): DALK_RS02390 (WP_012609602.1, 255 aa)
- CbiK, Cobalamin biosynthesis protein CbiK, Co2+ chelatase (COG4822; EC 4.99.1.3): DALK_RS02315 (WP_012609587.1, 290 aa), DALK_RS15570 (WP_015947766.1, 256 aa), DALK_RS20985 (WP_015948804.1, 257 aa)
- CbiG, Cobalt-precorrin 5A hydrolase (COG2073; EC 3.7.1.12): DALK_RS02370 (WP_012609598.1, 347 aa)
- CbiD, Cobalt-precorrin-5B methyltransferase (COG1903; EC 2.1.1.195): DALK_RS02355 (WP_012609595.1, 368 aa)
- CobT, NaMN:DMB phosphoribosyltransferase (COG2038; EC 2.4.2.21): DALK_RS02405 (WP_012609605.1, 360 aa)
- CbiZ, Adenosylcobinamide hydrolase (COG1865; EC 3.5.1.90): DALK_RS20940 (WP_015948795.1, 399 aa)
Not found in this genome: CobK (COG2099), CobT2 (COG4547), CobY (COG2266), SirB (COG2138)
